A KEGG organism pathway
Organism: Anopheles marshallii (Eukaryotes > Animals > Insects > Diptera)
Derived from the reference map by orthology, which does not show that the pathway is active here.
Only part of this genome's gene assignments is listed here.

Reactions
- 2-Aminoethylphosphonate => CMP-2-aminoethylphosphonate. CTP + 2-Aminoethylphosphonate <=> Diphosphate + CMP-2-aminoethylphosphonate (R04247, EC 2.7.7.14). Catalysed by ethanolamine-phosphate cytidylyltransferase: Pect (128715745).
- CMP-2-aminoethylphosphonate => Diacylglyceryl-2-aminoethylphosphonate. CMP-2-aminoethylphosphonate + 1,2-Diacyl-sn-glycerol <=> CMP + Diacylglyceryl-2-aminoethylphosphonate (R04920, EC 2.7.8.1). Catalysed by choline/ethanolamine phosphotransferase: bbc (128710337).
- N-Trimethyl-2-aminoethylphosphonate => CMP-N-trimethyl-2-aminoethylphosphonate. CTP + N-Trimethyl-2-aminoethylphosphonate <=> Diphosphate + CMP-N-trimethyl-2-aminoethylphosphonate (R02590, EC 2.7.7.15). Catalysed by choline-phosphate cytidylyltransferase: 128719303.
- CMP-N-trimethyl-2-aminoethylphosphonate => Diacylglyceryl-N-trimethyl-2-aminoethylphosphonate. CMP-N-trimethyl-2-aminoethylphosphonate + 1,2-Diacyl-sn-glycerol <=> CMP + Diacylglyceryl-N-trimethyl-2-aminoethylphosphonate (R04922, EC 2.7.8.2). Catalysed by choline/ethanolamine phosphotransferase: bbc.

The pathway described above: Phosphonate and phosphinate metabolism - Anopheles marshallii
KEGG pathway amrs00440
Class: Metabolism > Metabolism of other amino acids

Natural products containing carbon-phosphorous bonds, so-called C-P compounds, are derivatives of phosphonate and phosphinate with substitution of alkyl group for hydrogen of phosphorus-hydrogen bonds. C-P compounds have been found in many organisms, but only protists and bacteria, mostly Actinobacteria, have biosynthetic capacity. A common reaction in the biosynthetic pathway is C-P bond forming reaction from phosphoenolpyruvate (PEP) to phosphonopyruvate (PnPy) catalyzed by PEP phosphomutase. 2-Aminoethylphosphonate (AEP) is the most abundant C-P compound in the natural world. AEP derivatives include phosphonoprotein, phosphonoglycan, and phosphonolipid. Other known C-P compounds are bioactive substances used in medicine (antibiotics) and agriculture (herbicide) such as fosfomycin, FR-33289, rhizocticin, and bialaphos.
